KBase model GCF_000213215.1: Terpenoid backbone biosynthesis
Organism: Acidianus hospitalis W1
10 reactions and 5 genes.
The model file names no subsystems; reactions are grouped by the subsystem or pathway that their identifiers have in BiGG, VMH, KEGG or MetaCyc, so a group may be only a fragment of its pathway.

- 2 NADPH + 2 H+ + HMG-CoA -> 2 NADP + CoA + Mevalonic acid in the cytosol. (R)-Mevalonate:NADP+ oxidoreductase (CoA acylating) (EC 1.1.1.34), no gene assigned.
- ATP + Mevalonic acid <-> ADP + H+ + 5-phosphomevalonate in the cytosol. ATP:(R)-mevalonate 5-phosphotransferase (EC 2.7.1.36), encoded by mvk [AHOS_RS07555].
- ATP + H+ + 5-phosphomevalonate <-> ADP + 5-diphosphomevalonate in the cytosol. ATP:(R)-5-phosphomevalonate phosphotransferase (EC 2.7.4.2), encoded by AHOS_RS07730.
- ATP + 5-diphosphomevalonate -> ADP + Phosphate + CO2 + Isopentenyldiphosphate in the cytosol. ATP:(R)-5-diphosphomevalonate carboxy-lyase (adding ATP; isopentenyl-diphosphate-forming) (EC 4.1.1.33), encoded by mvaD [AHOS_RS07725].
- Isopentenyldiphosphate + Farnesyldiphosphate -> PPi + H+ + Geranylgeranyl diphosphate in the cytosol. trans,trans-Farnesyl-diphosphate:isopentenyl-diphosphate farnesyltranstransferase (EC 2.5.1.29), encoded by gds [AHOS_RS03320].
- Isopentenyldiphosphate <-> DMAPP in the cytosol. Isopentenyl-diphosphate delta3-delta2-isomerase (EC 5.3.3.2), encoded by fni [AHOS_RS03325].
- Isopentenyldiphosphate + DMAPP -> PPi + H+ + Geranyldiphosphate in the cytosol. Dimethylallyl-diphosphate:isopentenyl-diphosphate (EC 2.5.1.1), encoded by gds [AHOS_RS03320].
- Isopentenyldiphosphate + Geranyldiphosphate -> PPi + H+ + Farnesyldiphosphate in the cytosol. Geranyl-diphosphate:isopentenyl-diphosphate geranyltrans-transferase (EC 2.5.1.10), encoded by gds [AHOS_RS03320].
- 8 Isopentenyldiphosphate + Farnesyldiphosphate -> 8 PPi + 8 H+ + Bactoprenyl diphosphate in the cytosol. Undecaprenyl diphosphate synthase (EC 2.5.1.31), no gene assigned.
- 3 Isopentenyldiphosphate + Farnesyldiphosphate -> 3 PPi + 3 H+ + all-trans-Hexaprenyl diphosphate in the cytosol. (2E,6E)-farnesyl-diphosphate:isopentenyl-diphosphate farnesyltranstransferase (adding 3 isopentenyl units) (EC 2.5.1.83), no gene assigned.

Genes: gds, fni, mvaD, mvk, AHOS_RS07730